XMP biosynthesis via de novo pathway in Epilithonimonas hungarica

Class: Purine metabolism. Proteins placed by automatic annotation (unreviewed entries).

Sub-pathway: XMP from IMP
Step 1 of 1: IMP dehydrogenase (EC 1.1.1.205). Genes: guaB (SAMN05421825_2144, A0A1G7NZ89)
  IMP + NAD(+) + H2O = XMP + NADH + H(+) [RHEA:11708]
